Organism: Solanum lycopersicum
Source: MapMan bin assignment (MapMan store resource 539)

Genes assigned to this bin (3):
- cdc2A-2 (cyclin-dependent protein kinase p34cdc2)
- LOC101248452 (cell division control protein 2 homolog)
- Solyc08g066330

MapMan bin: Cell division > cell cycle organisation > cell cycle control > CYCLIN-dependent protein kinase complex > catalytic component CDKA
Identifier: 13.2.1.2.1
Parent bin: Cell division > cell cycle organisation > cell cycle control > CYCLIN-dependent protein kinase complex
